L-proline degradation into L-glutamate in Anaerobacillus arseniciselenatis

Class: Amino-acid degradation. Proteins placed by automatic annotation (unreviewed entries).

Sub-pathway: L-glutamate from L-proline
Step 1 of 2: proline dehydrogenase (EC 1.5.5.2). Genes: BKP35_12090 (A0A1S2LH94), BKP35_06055 (A0A1S2LQY5)
  L-proline + a quinone = (S)-1-pyrroline-5-carboxylate + a quinol + H(+) [RHEA:23784]
Step 2 of 2: L-glutamate gamma-semialdehyde dehydrogenase (EC 1.2.1.88). Genes: rocA (BKP35_06065, A0A1S2LQ21)
  L-glutamate 5-semialdehyde + NAD(+) + H2O = L-glutamate + NADH + 2 H(+) [RHEA:30235]
